EMBL GEMs Cyanobium gracile PCC 6307: Purine and Pyrimidine Biosynthesis
Organism: Cyanobium gracile PCC 6307
25 reactions and 23 genes.
The model file names no subsystems; reactions are grouped by the subsystem or pathway that their identifiers have in BiGG, VMH, KEGG or MetaCyc, so a group may be only a fragment of its pathway.

1. Adenylosuccinate synthase (ADSS), EC 6.3.4.4
   L-Aspartate + GTP + IMP => N6-(1,2-Dicarboxyethyl)-AMP + GDP + 2 H+ + Phosphate  (cytosol)
   Genes: WP_015107752.1

2. Adenylsuccinate lyase (ADSL1r), EC 4.3.2.2
   N6-(1,2-Dicarboxyethyl)-AMP <=> AMP + Fumarate  (cytosol)
   Genes: WP_015110579.1

3. Adenylosuccinate lyase (ADSL2r), EC 4.3.2.2
   (S)-2-[5-Amino-1-(5-phospho-D-ribosyl)imidazole-4-carboxamido]succinate <=> 5-Amino-1-(5-Phospho-D-ribosyl)imidazole-4-carboxamide + Fumarate  (cytosol)
   Genes: WP_015110579.1

4. Phosphoribosylaminoimidazolecarboxamide formyltransferase (AICART), EC 2.1.2.3
   10-Formyltetrahydrofolate + 5-Amino-1-(5-Phospho-D-ribosyl)imidazole-4-carboxamide <=> 5-Formamido-1-(5-phospho-D-ribosyl)imidazole-4-carboxamide + 5,6,7,8-Tetrahydrofolate  (cytosol)
   Genes: WP_015109650.1

5. IMP cyclohydrolase (IMPC), EC 3.5.4.10
   H2O + IMP <=> 5-Formamido-1-(5-phospho-D-ribosyl)imidazole-4-carboxamide  (cytosol)
   Genes: WP_015109650.1

6. Phosphoribosylglycinamide formyltransferase (GARFT), EC 2.1.2.2
   10-Formyltetrahydrofolate + N1-(5-Phospho-D-ribosyl)glycinamide <=> N2-Formyl-N1-(5-phospho-D-ribosyl)glycinamide + H+ + 5,6,7,8-Tetrahydrofolate  (cytosol)
   Genes: WP_015108235.1 or WP_015109948.1

7. Phosphoribosylformylglycinamidine synthase (PRFGS), EC 6.3.5.3
   ATP + N2-Formyl-N1-(5-phospho-D-ribosyl)glycinamide + L-Glutamine + H2O => ADP + 2-(Formamido)-N1-(5-phospho-D-ribosyl)acetamidine + L-Glutamate + H+ + Phosphate  (cytosol)
   Genes: WP_015109933.1

8. Phosphoribosylaminoimidazole synthase (PRAIS), EC 6.3.3.1
   ATP + 2-(Formamido)-N1-(5-phospho-D-ribosyl)acetamidine => ADP + 5-amino-1-(5-phospho-D-ribosyl)imidazole + 2 H+ + Phosphate  (cytosol)
   Genes: WP_043325570.1

9. Phosphoribosylaminoimidazole carboxylase (AIRC2), EC 6.3.4.18
   5-amino-1-(5-phospho-D-ribosyl)imidazole + ATP + Bicarbonate => 5-phosphoribosyl-5-carboxyaminoimidazole + ADP + H+ + Phosphate  (cytosol)
   Genes: WP_051017206.1

10. Phosphoribosylaminoimidazole carboxylase (mutase rxn) (AIRC3), EC 5.4.99.18
   5-amino-1-(5-phospho-D-ribosyl)imidazole-4-carboxylate <=> 5-phosphoribosyl-5-carboxyaminoimidazole  (cytosol)
   Genes: WP_051017206.1

11. Aspartate carbamoyltransferase (ASPCT), EC 2.1.3.2
   L-Aspartate + Carbamoyl phosphate => N-Carbamoyl-L-aspartate + H+ + Phosphate  (cytosol)
   Genes: WP_015109475.1

12. Dihydroorotase (DHORTS), EC 3.5.2.3
   (S)-Dihydroorotate + H2O <=> N-Carbamoyl-L-aspartate + H+  (cytosol)
   Genes: WP_015107743.1 or WP_071881615.1

13. CTP synthase (glutamine) (CTPS2), EC 6.3.4.2
   ATP + L-Glutamine + H2O + UTP => ADP + CTP + L-Glutamate + 2 H+ + Phosphate  (cytosol)
   Genes: WP_015110070.1

14. Dihydoorotic acid dehydrogenase (quinone8) (DHORD2)
   (S)-Dihydroorotate + Ubiquinone-8 => Orotate + Ubiquinol-8  (cytosol)
   Genes: WP_015110287.1

15. Orotate phosphoribosyltransferase (ORPT), EC 2.4.2.10
   Orotidine 5'-phosphate + Diphosphate <=> Orotate + 5-Phospho-alpha-D-ribose 1-diphosphate  (cytosol)
   Genes: WP_015109664.1 or WP_015110916.1

16. Glutamine phosphoribosyldiphosphate amidotransferase (GLUPRT), EC 2.4.2.14
   L-Glutamine + H2O + 5-Phospho-alpha-D-ribose 1-diphosphate => L-Glutamate + Diphosphate + 5-Phospho-beta-D-ribosylamine  (cytosol)
   Genes: WP_015109932.1 or WP_015110796.1

17. Phosphoribosylglycinamide synthase (PRAGSr), EC 6.3.4.13
   ATP + Glycine + 5-Phospho-beta-D-ribosylamine <=> ADP + N1-(5-Phospho-D-ribosyl)glycinamide + H+ + Phosphate  (cytosol)
   Genes: WP_015110633.1

18. GAR transformylase-T (GART), EC 2.1.2.-
   ATP + Formate + N1-(5-Phospho-D-ribosyl)glycinamide => ADP + N2-Formyl-N1-(5-phospho-D-ribosyl)glycinamide + H+ + Phosphate  (cytosol)
   Genes: WP_015109948.1

19. Dihydroorotic acid (menaquinone-8) (DHORD5)
   (S)-Dihydroorotate + Menaquinone 8 => Menaquinol 8 + Orotate  (cytosol)
   Genes: WP_015110287.1

20. Dihydoorotic acid dehydrogenase  irreversible (DHORDi), EC 1.3.99.11
   (S)-Dihydroorotate + O2 => Hydrogen peroxide + Orotate  (cytosol)
   Genes: WP_015110287.1

21. IMP dehydrogenase (IMPD), EC 1.1.1.205
   H2O + IMP + Nicotinamide adenine dinucleotide => H+ + Nicotinamide adenine dinucleotide - reduced + Xanthosine 5'-phosphate  (cytosol)
   Genes: WP_015110799.1

22. GMP synthase (GMPS), EC 6.3.5.2
   ATP + Ammonium + Xanthosine 5'-phosphate => AMP + GMP + 2 H+ + Diphosphate  (cytosol)
   Genes: WP_015109862.1 or WP_015110003.1

23. GMP synthase (GMPS2), EC 6.3.5.2
   ATP + L-Glutamine + H2O + Xanthosine 5'-phosphate => AMP + L-Glutamate + GMP + 2 H+ + Diphosphate  (cytosol)
   Genes: WP_015109862.1 or WP_015110003.1

24. Orotidine-5'-phosphate decarboxylase (OMPDC), EC 4.1.1.23
   H+ + Orotidine 5'-phosphate => CO2 + UMP  (cytosol)
   Genes: WP_015110615.1 or WP_015110916.1

25. Phosphoribosylaminoimidazolesuccinocarboxamide synthase (PRASCSi), EC 6.3.2.6
   5-amino-1-(5-phospho-D-ribosyl)imidazole-4-carboxylate + L-Aspartate + ATP => (S)-2-[5-Amino-1-(5-phospho-D-ribosyl)imidazole-4-carboxamido]succinate + ADP + H+ + Phosphate  (cytosol)
   Genes: WP_015110631.1

Genes: WP_015110579.1, WP_015107752.1, WP_015109650.1, WP_051017206.1, WP_015109475.1, WP_015110070.1, WP_015110287.1, WP_015107743.1, WP_071881615.1, WP_015108235.1, WP_015109948.1, WP_015109932.1, WP_015110796.1, WP_015109862.1, WP_015110003.1, WP_015110799.1, WP_015110615.1, WP_015110916.1, WP_015109664.1, WP_015110633.1, WP_043325570.1, WP_015110631.1, WP_015109933.1